Regulon: Oropetium_20150105_13038 targets (part 2 of 2)
Species: Oropetium thomaeum
Database: PlantRegMap
Method: promoter motif matches that lie in conserved elements or pass the FunTFBS conservation filter

Targets with a motif in a conserved element, continued:
Oropetium_20150105_12109, Oropetium_20150105_12165, Oropetium_20150105_12176, Oropetium_20150105_12187, Oropetium_20150105_12192, Oropetium_20150105_12207, Oropetium_20150105_12234, Oropetium_20150105_12251, Oropetium_20150105_12259, Oropetium_20150105_12277, Oropetium_20150105_12290, Oropetium_20150105_12309, Oropetium_20150105_12313, Oropetium_20150105_12357, Oropetium_20150105_12358, Oropetium_20150105_12370, Oropetium_20150105_12375, Oropetium_20150105_12386, Oropetium_20150105_12387, Oropetium_20150105_12431, Oropetium_20150105_12442, Oropetium_20150105_12446, Oropetium_20150105_12450, Oropetium_20150105_12452, Oropetium_20150105_12460,
Oropetium_20150105_12461, Oropetium_20150105_12463, Oropetium_20150105_12483, Oropetium_20150105_12526, Oropetium_20150105_12529, Oropetium_20150105_12530, Oropetium_20150105_12532, Oropetium_20150105_12539, Oropetium_20150105_12541, Oropetium_20150105_12558, Oropetium_20150105_12560, Oropetium_20150105_12584, Oropetium_20150105_12598, Oropetium_20150105_12606, Oropetium_20150105_12613, Oropetium_20150105_12638, Oropetium_20150105_12653, Oropetium_20150105_12656, Oropetium_20150105_12658, Oropetium_20150105_12701, Oropetium_20150105_12702, Oropetium_20150105_12711, Oropetium_20150105_12712, Oropetium_20150105_12718, Oropetium_20150105_12771,
Oropetium_20150105_12772, Oropetium_20150105_12783, Oropetium_20150105_12814, Oropetium_20150105_12825, Oropetium_20150105_12831, Oropetium_20150105_12846, Oropetium_20150105_12850, Oropetium_20150105_12859, Oropetium_20150105_12861, Oropetium_20150105_12892, Oropetium_20150105_12907, Oropetium_20150105_12910, Oropetium_20150105_12926, Oropetium_20150105_12927, Oropetium_20150105_12931, Oropetium_20150105_12936, Oropetium_20150105_12947, Oropetium_20150105_12949, Oropetium_20150105_12950, Oropetium_20150105_12959, Oropetium_20150105_12979, Oropetium_20150105_12985, Oropetium_20150105_12997, Oropetium_20150105_13015, Oropetium_20150105_13017,
Oropetium_20150105_13020, Oropetium_20150105_13072, Oropetium_20150105_13074, Oropetium_20150105_13075, Oropetium_20150105_13090, Oropetium_20150105_13096, Oropetium_20150105_13108, Oropetium_20150105_13136, Oropetium_20150105_13165, Oropetium_20150105_13178, Oropetium_20150105_13226, Oropetium_20150105_13227, Oropetium_20150105_13240, Oropetium_20150105_13250, Oropetium_20150105_13262, Oropetium_20150105_13275, Oropetium_20150105_13292, Oropetium_20150105_13296, Oropetium_20150105_13305, Oropetium_20150105_13359, Oropetium_20150105_13364, Oropetium_20150105_13370, Oropetium_20150105_13371, Oropetium_20150105_13385, Oropetium_20150105_13387,
Oropetium_20150105_13390, Oropetium_20150105_13400, Oropetium_20150105_13431, Oropetium_20150105_13445, Oropetium_20150105_13453, Oropetium_20150105_13455, Oropetium_20150105_13465, Oropetium_20150105_13473, Oropetium_20150105_13479, Oropetium_20150105_13493, Oropetium_20150105_13494, Oropetium_20150105_13553, Oropetium_20150105_13565, Oropetium_20150105_13578, Oropetium_20150105_13594, Oropetium_20150105_13601, Oropetium_20150105_13616, Oropetium_20150105_13624, Oropetium_20150105_13630, Oropetium_20150105_13631, Oropetium_20150105_13677, Oropetium_20150105_13689, Oropetium_20150105_13714, Oropetium_20150105_13736, Oropetium_20150105_13740,
Oropetium_20150105_13746, Oropetium_20150105_13758, Oropetium_20150105_13759, Oropetium_20150105_13766, Oropetium_20150105_13773, Oropetium_20150105_13816, Oropetium_20150105_13817, Oropetium_20150105_13823, Oropetium_20150105_13844, Oropetium_20150105_13870, Oropetium_20150105_13881, Oropetium_20150105_13882, Oropetium_20150105_13889, Oropetium_20150105_13916, Oropetium_20150105_13919, Oropetium_20150105_13923, Oropetium_20150105_13929, Oropetium_20150105_13932, Oropetium_20150105_13935, Oropetium_20150105_13970, Oropetium_20150105_13986, Oropetium_20150105_14004, Oropetium_20150105_14047, Oropetium_20150105_14071, Oropetium_20150105_14085,
Oropetium_20150105_14106, Oropetium_20150105_14109, Oropetium_20150105_14123, Oropetium_20150105_14139, Oropetium_20150105_14140, Oropetium_20150105_14193, Oropetium_20150105_14239, Oropetium_20150105_14243, Oropetium_20150105_14261, Oropetium_20150105_14266, Oropetium_20150105_14280, Oropetium_20150105_14284, Oropetium_20150105_14299, Oropetium_20150105_14330, Oropetium_20150105_14336, Oropetium_20150105_14344, Oropetium_20150105_14350, Oropetium_20150105_14352, Oropetium_20150105_14362, Oropetium_20150105_14379, Oropetium_20150105_14386, Oropetium_20150105_14391, Oropetium_20150105_14396, Oropetium_20150105_14406, Oropetium_20150105_14412,
Oropetium_20150105_14431, Oropetium_20150105_14433, Oropetium_20150105_14436, Oropetium_20150105_14438, Oropetium_20150105_14439, Oropetium_20150105_14442, Oropetium_20150105_14443, Oropetium_20150105_14476, Oropetium_20150105_14490, Oropetium_20150105_14534, Oropetium_20150105_14535, Oropetium_20150105_14546, Oropetium_20150105_14547, Oropetium_20150105_14597, Oropetium_20150105_14599, Oropetium_20150105_14643, Oropetium_20150105_14646, Oropetium_20150105_14647, Oropetium_20150105_14663, Oropetium_20150105_14666, Oropetium_20150105_14683, Oropetium_20150105_14699, Oropetium_20150105_14714, Oropetium_20150105_14715, Oropetium_20150105_14718,
Oropetium_20150105_14771, Oropetium_20150105_14795, Oropetium_20150105_14801, Oropetium_20150105_14826, Oropetium_20150105_14839, Oropetium_20150105_14938, Oropetium_20150105_14966, Oropetium_20150105_14977, Oropetium_20150105_15014, Oropetium_20150105_15025, Oropetium_20150105_15032, Oropetium_20150105_15066, Oropetium_20150105_15091, Oropetium_20150105_15096, Oropetium_20150105_15106, Oropetium_20150105_15151, Oropetium_20150105_15176, Oropetium_20150105_15189, Oropetium_20150105_15224, Oropetium_20150105_15261, Oropetium_20150105_15268, Oropetium_20150105_15269, Oropetium_20150105_15272, Oropetium_20150105_15273, Oropetium_20150105_15327,
Oropetium_20150105_15331, Oropetium_20150105_15332, Oropetium_20150105_15342, Oropetium_20150105_15367, Oropetium_20150105_15386, Oropetium_20150105_15393, Oropetium_20150105_15405, Oropetium_20150105_15413, Oropetium_20150105_15424, Oropetium_20150105_15430, Oropetium_20150105_15452, Oropetium_20150105_15455, Oropetium_20150105_15457, Oropetium_20150105_15501, Oropetium_20150105_15551, Oropetium_20150105_15607, Oropetium_20150105_15611, Oropetium_20150105_15623, Oropetium_20150105_15658, Oropetium_20150105_15662, Oropetium_20150105_15673, Oropetium_20150105_15708, Oropetium_20150105_15711, Oropetium_20150105_15712, Oropetium_20150105_15718,
Oropetium_20150105_15728, Oropetium_20150105_15733, Oropetium_20150105_15739, Oropetium_20150105_15751, Oropetium_20150105_15763, Oropetium_20150105_15764, Oropetium_20150105_15768, Oropetium_20150105_15792, Oropetium_20150105_15797, Oropetium_20150105_15814, Oropetium_20150105_15826, Oropetium_20150105_15827, Oropetium_20150105_15851, Oropetium_20150105_15874, Oropetium_20150105_15876, Oropetium_20150105_15877, Oropetium_20150105_15884, Oropetium_20150105_15911, Oropetium_20150105_15912, Oropetium_20150105_15916, Oropetium_20150105_15920, Oropetium_20150105_15927, Oropetium_20150105_15935, Oropetium_20150105_15939, Oropetium_20150105_15958,
Oropetium_20150105_15967, Oropetium_20150105_15968, Oropetium_20150105_15980, Oropetium_20150105_16009, Oropetium_20150105_16019, Oropetium_20150105_16024, Oropetium_20150105_16029, Oropetium_20150105_16045, Oropetium_20150105_16047, Oropetium_20150105_16055, Oropetium_20150105_16085, Oropetium_20150105_16143, Oropetium_20150105_16182, Oropetium_20150105_16200, Oropetium_20150105_16210, Oropetium_20150105_16222, Oropetium_20150105_16224, Oropetium_20150105_16246, Oropetium_20150105_16250, Oropetium_20150105_16264, Oropetium_20150105_16329, Oropetium_20150105_16337, Oropetium_20150105_16371, Oropetium_20150105_16373, Oropetium_20150105_16385,
Oropetium_20150105_16389, Oropetium_20150105_16414, Oropetium_20150105_16459, Oropetium_20150105_16460, Oropetium_20150105_16462, Oropetium_20150105_16471, Oropetium_20150105_16477, Oropetium_20150105_16514, Oropetium_20150105_16519, Oropetium_20150105_16526, Oropetium_20150105_16543, Oropetium_20150105_16576, Oropetium_20150105_16581, Oropetium_20150105_16597, Oropetium_20150105_16599, Oropetium_20150105_16604, Oropetium_20150105_16622, Oropetium_20150105_16636, Oropetium_20150105_16637, Oropetium_20150105_16646, Oropetium_20150105_16647, Oropetium_20150105_16659, Oropetium_20150105_16679, Oropetium_20150105_16684, Oropetium_20150105_16685,
Oropetium_20150105_16703, Oropetium_20150105_16706, Oropetium_20150105_16708, Oropetium_20150105_16720, Oropetium_20150105_16757, Oropetium_20150105_16759, Oropetium_20150105_16772, Oropetium_20150105_16777, Oropetium_20150105_16788, Oropetium_20150105_16793, Oropetium_20150105_16800, Oropetium_20150105_16815, Oropetium_20150105_16819, Oropetium_20150105_16823, Oropetium_20150105_16830, Oropetium_20150105_16839, Oropetium_20150105_16841, Oropetium_20150105_16865, Oropetium_20150105_16866, Oropetium_20150105_16899, Oropetium_20150105_16908, Oropetium_20150105_16909, Oropetium_20150105_16910, Oropetium_20150105_16911, Oropetium_20150105_16933,
Oropetium_20150105_16934, Oropetium_20150105_16935, Oropetium_20150105_16951, Oropetium_20150105_16976, Oropetium_20150105_16978, Oropetium_20150105_16979, Oropetium_20150105_17002, Oropetium_20150105_17006, Oropetium_20150105_17014, Oropetium_20150105_17016, Oropetium_20150105_17041, Oropetium_20150105_17058, Oropetium_20150105_17059, Oropetium_20150105_17070, Oropetium_20150105_17078, Oropetium_20150105_17089, Oropetium_20150105_17109, Oropetium_20150105_17129, Oropetium_20150105_17132, Oropetium_20150105_17142, Oropetium_20150105_17143, Oropetium_20150105_17154, Oropetium_20150105_17204, Oropetium_20150105_17208, Oropetium_20150105_17227,
Oropetium_20150105_17232, Oropetium_20150105_17233, Oropetium_20150105_17254, Oropetium_20150105_17288, Oropetium_20150105_17302, Oropetium_20150105_17306, Oropetium_20150105_17307, Oropetium_20150105_17309, Oropetium_20150105_17322, Oropetium_20150105_17338, Oropetium_20150105_17339, Oropetium_20150105_17347, Oropetium_20150105_17361, Oropetium_20150105_17390, Oropetium_20150105_17391, Oropetium_20150105_17404, Oropetium_20150105_17408, Oropetium_20150105_17409, Oropetium_20150105_17418, Oropetium_20150105_17467, Oropetium_20150105_17470, Oropetium_20150105_17476, Oropetium_20150105_17478, Oropetium_20150105_17485, Oropetium_20150105_17497,
Oropetium_20150105_17531, Oropetium_20150105_17534, Oropetium_20150105_17536, Oropetium_20150105_17560, Oropetium_20150105_17562, Oropetium_20150105_17581, Oropetium_20150105_17612, Oropetium_20150105_17648, Oropetium_20150105_17649, Oropetium_20150105_17663, Oropetium_20150105_17666, Oropetium_20150105_17681, Oropetium_20150105_17691, Oropetium_20150105_17697, Oropetium_20150105_17699, Oropetium_20150105_17705, Oropetium_20150105_17714, Oropetium_20150105_17721, Oropetium_20150105_17727, Oropetium_20150105_17761, Oropetium_20150105_17762, Oropetium_20150105_17778, Oropetium_20150105_17794, Oropetium_20150105_17807, Oropetium_20150105_17808,
Oropetium_20150105_17814, Oropetium_20150105_17837, Oropetium_20150105_17841, Oropetium_20150105_17852, Oropetium_20150105_17887, Oropetium_20150105_17889, Oropetium_20150105_17896, Oropetium_20150105_17900, Oropetium_20150105_17910, Oropetium_20150105_17915, Oropetium_20150105_17935, Oropetium_20150105_17970, Oropetium_20150105_17971, Oropetium_20150105_17981, Oropetium_20150105_17984, Oropetium_20150105_17985, Oropetium_20150105_17989, Oropetium_20150105_17990, Oropetium_20150105_18023, Oropetium_20150105_18034, Oropetium_20150105_18043, Oropetium_20150105_18113, Oropetium_20150105_18115, Oropetium_20150105_18119, Oropetium_20150105_18126,
Oropetium_20150105_18127, Oropetium_20150105_18130, Oropetium_20150105_18140, Oropetium_20150105_18153, Oropetium_20150105_18181, Oropetium_20150105_18189, Oropetium_20150105_18194, Oropetium_20150105_18202, Oropetium_20150105_18210, Oropetium_20150105_18211, Oropetium_20150105_18223, Oropetium_20150105_18255, Oropetium_20150105_18295, Oropetium_20150105_18324, Oropetium_20150105_18329, Oropetium_20150105_18330, Oropetium_20150105_18339, Oropetium_20150105_18357, Oropetium_20150105_18365, Oropetium_20150105_18375, Oropetium_20150105_18377, Oropetium_20150105_18381, Oropetium_20150105_18382, Oropetium_20150105_18388, Oropetium_20150105_18421,
Oropetium_20150105_18428, Oropetium_20150105_18443, Oropetium_20150105_18463, Oropetium_20150105_18464, Oropetium_20150105_18465, Oropetium_20150105_18483, Oropetium_20150105_18495, Oropetium_20150105_18507, Oropetium_20150105_18510, Oropetium_20150105_18528, Oropetium_20150105_18537, Oropetium_20150105_18550, Oropetium_20150105_18563, Oropetium_20150105_18582, Oropetium_20150105_18610, Oropetium_20150105_18618, Oropetium_20150105_18633, Oropetium_20150105_18634, Oropetium_20150105_18636, Oropetium_20150105_18646, Oropetium_20150105_18652, Oropetium_20150105_18660, Oropetium_20150105_18662, Oropetium_20150105_18668, Oropetium_20150105_18669,
Oropetium_20150105_18682, Oropetium_20150105_18685, Oropetium_20150105_18699, Oropetium_20150105_18701, Oropetium_20150105_18706, Oropetium_20150105_18765, Oropetium_20150105_18792, Oropetium_20150105_18810, Oropetium_20150105_18815, Oropetium_20150105_18823, Oropetium_20150105_18829, Oropetium_20150105_18847, Oropetium_20150105_18867, Oropetium_20150105_18894, Oropetium_20150105_18896, Oropetium_20150105_18924, Oropetium_20150105_18965, Oropetium_20150105_18966, Oropetium_20150105_18975, Oropetium_20150105_18993, Oropetium_20150105_19008, Oropetium_20150105_19020, Oropetium_20150105_19053, Oropetium_20150105_19085, Oropetium_20150105_19106,
Oropetium_20150105_19140, Oropetium_20150105_19228, Oropetium_20150105_19251, Oropetium_20150105_19256, Oropetium_20150105_19275, Oropetium_20150105_19276, Oropetium_20150105_19279, Oropetium_20150105_19280, Oropetium_20150105_19281, Oropetium_20150105_19292, Oropetium_20150105_19297, Oropetium_20150105_19310, Oropetium_20150105_19313, Oropetium_20150105_19316, Oropetium_20150105_19338, Oropetium_20150105_19394, Oropetium_20150105_19396, Oropetium_20150105_19405, Oropetium_20150105_19412, Oropetium_20150105_19414, Oropetium_20150105_19420, Oropetium_20150105_19443, Oropetium_20150105_19445, Oropetium_20150105_19475, Oropetium_20150105_19480,
Oropetium_20150105_19481, Oropetium_20150105_19501, Oropetium_20150105_19502, Oropetium_20150105_19521, Oropetium_20150105_19522, Oropetium_20150105_19529, Oropetium_20150105_19533, Oropetium_20150105_19543, Oropetium_20150105_19549, Oropetium_20150105_19550, Oropetium_20150105_19564, Oropetium_20150105_19568, Oropetium_20150105_19576, Oropetium_20150105_19595, Oropetium_20150105_19602, Oropetium_20150105_19613, Oropetium_20150105_19614, Oropetium_20150105_19629, Oropetium_20150105_19650, Oropetium_20150105_19659, Oropetium_20150105_19661, Oropetium_20150105_19701, Oropetium_20150105_19719, Oropetium_20150105_19733, Oropetium_20150105_19757,
Oropetium_20150105_19763, Oropetium_20150105_19768, Oropetium_20150105_19781, Oropetium_20150105_19815, Oropetium_20150105_19830, Oropetium_20150105_19836, Oropetium_20150105_19848, Oropetium_20150105_19859, Oropetium_20150105_19860, Oropetium_20150105_19872, Oropetium_20150105_19927, Oropetium_20150105_19928, Oropetium_20150105_19937, Oropetium_20150105_19970, Oropetium_20150105_19982, Oropetium_20150105_19987, Oropetium_20150105_19996, Oropetium_20150105_20023, Oropetium_20150105_20030, Oropetium_20150105_20032, Oropetium_20150105_20042, Oropetium_20150105_20052, Oropetium_20150105_20065, Oropetium_20150105_20066, Oropetium_20150105_20094,
Oropetium_20150105_20095, Oropetium_20150105_20106, Oropetium_20150105_20118, Oropetium_20150105_20120, Oropetium_20150105_20128, Oropetium_20150105_20135, Oropetium_20150105_20136, Oropetium_20150105_20139, Oropetium_20150105_20148, Oropetium_20150105_20149, Oropetium_20150105_20162, Oropetium_20150105_20179, Oropetium_20150105_20190, Oropetium_20150105_20202, Oropetium_20150105_20204, Oropetium_20150105_20213, Oropetium_20150105_20220, Oropetium_20150105_20236, Oropetium_20150105_20253, Oropetium_20150105_20261, Oropetium_20150105_20265, Oropetium_20150105_20288, Oropetium_20150105_20350, Oropetium_20150105_20360, Oropetium_20150105_20385,
Oropetium_20150105_20414, Oropetium_20150105_20424, Oropetium_20150105_20444, Oropetium_20150105_20466, Oropetium_20150105_20494, Oropetium_20150105_20496, Oropetium_20150105_20499, Oropetium_20150105_20518, Oropetium_20150105_20550, Oropetium_20150105_20552, Oropetium_20150105_20557, Oropetium_20150105_20566, Oropetium_20150105_20567, Oropetium_20150105_20575, Oropetium_20150105_20607, Oropetium_20150105_20629, Oropetium_20150105_20633, Oropetium_20150105_20642, Oropetium_20150105_20720, Oropetium_20150105_20727, Oropetium_20150105_20750, Oropetium_20150105_20765, Oropetium_20150105_20781, Oropetium_20150105_20784, Oropetium_20150105_20785,
Oropetium_20150105_20790, Oropetium_20150105_20800, Oropetium_20150105_20808, Oropetium_20150105_20823, Oropetium_20150105_20824, Oropetium_20150105_20841, Oropetium_20150105_20875, Oropetium_20150105_20880, Oropetium_20150105_20887, Oropetium_20150105_20891, Oropetium_20150105_20892, Oropetium_20150105_20993, Oropetium_20150105_21001, Oropetium_20150105_21006, Oropetium_20150105_21070, Oropetium_20150105_21092, Oropetium_20150105_21096, Oropetium_20150105_21098, Oropetium_20150105_21100, Oropetium_20150105_21110, Oropetium_20150105_21127, Oropetium_20150105_21130, Oropetium_20150105_21137, Oropetium_20150105_21139, Oropetium_20150105_21141,
Oropetium_20150105_21158, Oropetium_20150105_21162, Oropetium_20150105_21163, Oropetium_20150105_21170, Oropetium_20150105_21181, Oropetium_20150105_21190, Oropetium_20150105_21199, Oropetium_20150105_21211, Oropetium_20150105_21212, Oropetium_20150105_21213, Oropetium_20150105_21231, Oropetium_20150105_21245, Oropetium_20150105_21283, Oropetium_20150105_21284, Oropetium_20150105_21286, Oropetium_20150105_21320, Oropetium_20150105_21325, Oropetium_20150105_21346, Oropetium_20150105_21357, Oropetium_20150105_21359, Oropetium_20150105_21362, Oropetium_20150105_21368, Oropetium_20150105_21369, Oropetium_20150105_21384, Oropetium_20150105_21386,
Oropetium_20150105_21401, Oropetium_20150105_21405, Oropetium_20150105_21448, Oropetium_20150105_21454, Oropetium_20150105_21455, Oropetium_20150105_21467, Oropetium_20150105_21468, Oropetium_20150105_21470, Oropetium_20150105_21478, Oropetium_20150105_21500, Oropetium_20150105_21578, Oropetium_20150105_21582, Oropetium_20150105_21596, Oropetium_20150105_21619, Oropetium_20150105_21624, Oropetium_20150105_21626, Oropetium_20150105_21637, Oropetium_20150105_21654, Oropetium_20150105_21664, Oropetium_20150105_21708, Oropetium_20150105_21732, Oropetium_20150105_21748, Oropetium_20150105_21768, Oropetium_20150105_21776, Oropetium_20150105_21793,
Oropetium_20150105_21806, Oropetium_20150105_21824, Oropetium_20150105_21847, Oropetium_20150105_21857, Oropetium_20150105_21859, Oropetium_20150105_21867, Oropetium_20150105_21888, Oropetium_20150105_21894, Oropetium_20150105_21895, Oropetium_20150105_21896, Oropetium_20150105_21910, Oropetium_20150105_21926, Oropetium_20150105_21979, Oropetium_20150105_21981, Oropetium_20150105_21984, Oropetium_20150105_21995, Oropetium_20150105_22019, Oropetium_20150105_22031, Oropetium_20150105_22042, Oropetium_20150105_22061, Oropetium_20150105_22062, Oropetium_20150105_22064, Oropetium_20150105_22067, Oropetium_20150105_22069, Oropetium_20150105_22073,
Oropetium_20150105_22078, Oropetium_20150105_22089, Oropetium_20150105_22102, Oropetium_20150105_22149, Oropetium_20150105_22150, Oropetium_20150105_22151, Oropetium_20150105_22172, Oropetium_20150105_22175, Oropetium_20150105_22189, Oropetium_20150105_22193, Oropetium_20150105_22209, Oropetium_20150105_22213, Oropetium_20150105_22228, Oropetium_20150105_22233, Oropetium_20150105_22266, Oropetium_20150105_22275, Oropetium_20150105_22276, Oropetium_20150105_22277, Oropetium_20150105_22296, Oropetium_20150105_22303, Oropetium_20150105_22333, Oropetium_20150105_22346, Oropetium_20150105_22347, Oropetium_20150105_22363, Oropetium_20150105_22372,
Oropetium_20150105_22429, Oropetium_20150105_22453, Oropetium_20150105_22460, Oropetium_20150105_22462, Oropetium_20150105_22476, Oropetium_20150105_22550, Oropetium_20150105_22564, Oropetium_20150105_22565, Oropetium_20150105_22580, Oropetium_20150105_22597, Oropetium_20150105_22609, Oropetium_20150105_22619, Oropetium_20150105_22627, Oropetium_20150105_22635, Oropetium_20150105_22636, Oropetium_20150105_22654, Oropetium_20150105_22665, Oropetium_20150105_22666, Oropetium_20150105_22670, Oropetium_20150105_22705, Oropetium_20150105_22719, Oropetium_20150105_22769, Oropetium_20150105_22773, Oropetium_20150105_22807, Oropetium_20150105_22815,
Oropetium_20150105_22844, Oropetium_20150105_22845, Oropetium_20150105_22871, Oropetium_20150105_22881, Oropetium_20150105_22900, Oropetium_20150105_22908, Oropetium_20150105_22957, Oropetium_20150105_22978, Oropetium_20150105_22980, Oropetium_20150105_23023, Oropetium_20150105_23024, Oropetium_20150105_23037, Oropetium_20150105_23052, Oropetium_20150105_23054, Oropetium_20150105_23100, Oropetium_20150105_23102, Oropetium_20150105_23133, Oropetium_20150105_23171, Oropetium_20150105_23180, Oropetium_20150105_23185, Oropetium_20150105_23195, Oropetium_20150105_23196, Oropetium_20150105_23198, Oropetium_20150105_23211, Oropetium_20150105_23236,
Oropetium_20150105_23241, Oropetium_20150105_23270, Oropetium_20150105_23271, Oropetium_20150105_23280, Oropetium_20150105_23304, Oropetium_20150105_23319, Oropetium_20150105_23320, Oropetium_20150105_23330, Oropetium_20150105_23332, Oropetium_20150105_23368, Oropetium_20150105_23374, Oropetium_20150105_23380, Oropetium_20150105_23382, Oropetium_20150105_23417, Oropetium_20150105_23463, Oropetium_20150105_23482, Oropetium_20150105_23511, Oropetium_20150105_23538, Oropetium_20150105_23543, Oropetium_20150105_23554, Oropetium_20150105_23558, Oropetium_20150105_23559, Oropetium_20150105_23560, Oropetium_20150105_23566, Oropetium_20150105_23568,
Oropetium_20150105_23569, Oropetium_20150105_23574, Oropetium_20150105_23576, Oropetium_20150105_23582, Oropetium_20150105_23586, Oropetium_20150105_23639, Oropetium_20150105_23644, Oropetium_20150105_23666, Oropetium_20150105_23667, Oropetium_20150105_23668, Oropetium_20150105_23669, Oropetium_20150105_23679, Oropetium_20150105_23681, Oropetium_20150105_23700, Oropetium_20150105_23707, Oropetium_20150105_23732, Oropetium_20150105_23762, Oropetium_20150105_23764, Oropetium_20150105_23775, Oropetium_20150105_23808, Oropetium_20150105_23836, Oropetium_20150105_23838, Oropetium_20150105_23839, Oropetium_20150105_23851, Oropetium_20150105_23876,
Oropetium_20150105_23910, Oropetium_20150105_23921, Oropetium_20150105_23954, Oropetium_20150105_23997, Oropetium_20150105_24011, Oropetium_20150105_24026, Oropetium_20150105_24027, Oropetium_20150105_24041, Oropetium_20150105_24042, Oropetium_20150105_24043, Oropetium_20150105_24059, Oropetium_20150105_24072, Oropetium_20150105_24077, Oropetium_20150105_24087, Oropetium_20150105_24091, Oropetium_20150105_24107, Oropetium_20150105_24115, Oropetium_20150105_24116, Oropetium_20150105_24125, Oropetium_20150105_24142, Oropetium_20150105_24152, Oropetium_20150105_24157, Oropetium_20150105_24165, Oropetium_20150105_24182, Oropetium_20150105_24183,
Oropetium_20150105_24186, Oropetium_20150105_24187, Oropetium_20150105_24188, Oropetium_20150105_24219, Oropetium_20150105_24240, Oropetium_20150105_24248, Oropetium_20150105_24249, Oropetium_20150105_24275, Oropetium_20150105_24277, Oropetium_20150105_24290, Oropetium_20150105_24314, Oropetium_20150105_24338, Oropetium_20150105_24347, Oropetium_20150105_24353, Oropetium_20150105_24360, Oropetium_20150105_24374, Oropetium_20150105_24380, Oropetium_20150105_24387, Oropetium_20150105_24391, Oropetium_20150105_24400, Oropetium_20150105_24405, Oropetium_20150105_24407, Oropetium_20150105_24525, Oropetium_20150105_24536, Oropetium_20150105_24555,
Oropetium_20150105_24571, Oropetium_20150105_24595, Oropetium_20150105_24621, Oropetium_20150105_24668, Oropetium_20150105_24696, Oropetium_20150105_24697, Oropetium_20150105_24715, Oropetium_20150105_24716, Oropetium_20150105_24760, Oropetium_20150105_24762, Oropetium_20150105_24778, Oropetium_20150105_24785, Oropetium_20150105_24788, Oropetium_20150105_24792, Oropetium_20150105_24795, Oropetium_20150105_24807, Oropetium_20150105_24808, Oropetium_20150105_24809, Oropetium_20150105_24819, Oropetium_20150105_24831, Oropetium_20150105_24832, Oropetium_20150105_24862, Oropetium_20150105_24870, Oropetium_20150105_24871, Oropetium_20150105_24896,
Oropetium_20150105_24897, Oropetium_20150105_24902, Oropetium_20150105_24913, Oropetium_20150105_24925, Oropetium_20150105_24931, Oropetium_20150105_24954, Oropetium_20150105_24980, Oropetium_20150105_25013, Oropetium_20150105_25014, Oropetium_20150105_25039, Oropetium_20150105_25064, Oropetium_20150105_25066, Oropetium_20150105_25068, Oropetium_20150105_25070, Oropetium_20150105_25113, Oropetium_20150105_25119, Oropetium_20150105_25140, Oropetium_20150105_25141, Oropetium_20150105_25151, Oropetium_20150105_25164, Oropetium_20150105_25189, Oropetium_20150105_25234, Oropetium_20150105_25257, Oropetium_20150105_25288, Oropetium_20150105_25292,
Oropetium_20150105_25309, Oropetium_20150105_25321, Oropetium_20150105_25336, Oropetium_20150105_25337, Oropetium_20150105_25348, Oropetium_20150105_25349, Oropetium_20150105_25370, Oropetium_20150105_25406, Oropetium_20150105_25453, Oropetium_20150105_25473, Oropetium_20150105_25476, Oropetium_20150105_25484, Oropetium_20150105_25535, Oropetium_20150105_25543, Oropetium_20150105_25559, Oropetium_20150105_25560, Oropetium_20150105_25570, Oropetium_20150105_25601, Oropetium_20150105_25608, Oropetium_20150105_25619, Oropetium_20150105_25703, Oropetium_20150105_25728, Oropetium_20150105_25733, Oropetium_20150105_25734, Oropetium_20150105_25741,
Oropetium_20150105_25744, Oropetium_20150105_25745, Oropetium_20150105_25751, Oropetium_20150105_25755, Oropetium_20150105_25777, Oropetium_20150105_25793, Oropetium_20150105_25819, Oropetium_20150105_25821, Oropetium_20150105_25840, Oropetium_20150105_25866, Oropetium_20150105_25871, Oropetium_20150105_25887, Oropetium_20150105_25889, Oropetium_20150105_25890, Oropetium_20150105_25904, Oropetium_20150105_25924, Oropetium_20150105_25972, Oropetium_20150105_25982, Oropetium_20150105_25983, Oropetium_20150105_26013, Oropetium_20150105_26060, Oropetium_20150105_26186, Oropetium_20150105_26190, Oropetium_20150105_26225, Oropetium_20150105_26227,
Oropetium_20150105_26228, Oropetium_20150105_26230, Oropetium_20150105_26244, Oropetium_20150105_26260, Oropetium_20150105_26263, Oropetium_20150105_26302, Oropetium_20150105_26325, Oropetium_20150105_26332, Oropetium_20150105_26343, Oropetium_20150105_26348, Oropetium_20150105_26349, Oropetium_20150105_26351, Oropetium_20150105_26376, Oropetium_20150105_26379, Oropetium_20150105_26382, Oropetium_20150105_26390, Oropetium_20150105_26392, Oropetium_20150105_26424, Oropetium_20150105_26440, Oropetium_20150105_26444, Oropetium_20150105_26449, Oropetium_20150105_26520, Oropetium_20150105_26523, Oropetium_20150105_26551, Oropetium_20150105_26552,
Oropetium_20150105_26559, Oropetium_20150105_26601, Oropetium_20150105_26612, Oropetium_20150105_26629, Oropetium_20150105_26637, Oropetium_20150105_26638, Oropetium_20150105_26643, Oropetium_20150105_26647, Oropetium_20150105_26648, Oropetium_20150105_26674, Oropetium_20150105_26721, Oropetium_20150105_26722, Oropetium_20150105_26725, Oropetium_20150105_26726, Oropetium_20150105_26728, Oropetium_20150105_26752, Oropetium_20150105_26754, Oropetium_20150105_26763, Oropetium_20150105_26764, Oropetium_20150105_26778, Oropetium_20150105_26799, Oropetium_20150105_26823, Oropetium_20150105_26834, Oropetium_20150105_26841, Oropetium_20150105_26909,
Oropetium_20150105_26911, Oropetium_20150105_26919, Oropetium_20150105_26927, Oropetium_20150105_26933, Oropetium_20150105_26936, Oropetium_20150105_26971, Oropetium_20150105_26974, Oropetium_20150105_27010, Oropetium_20150105_27019, Oropetium_20150105_27020, Oropetium_20150105_27032, Oropetium_20150105_27058, Oropetium_20150105_27063, Oropetium_20150105_27076, Oropetium_20150105_27120, Oropetium_20150105_27126, Oropetium_20150105_27149, Oropetium_20150105_27174, Oropetium_20150105_27240, Oropetium_20150105_27241, Oropetium_20150105_27253, Oropetium_20150105_27269, Oropetium_20150105_27286, Oropetium_20150105_27346, Oropetium_20150105_27347,
Oropetium_20150105_27355, Oropetium_20150105_27379, Oropetium_20150105_27387, Oropetium_20150105_27399, Oropetium_20150105_27432, Oropetium_20150105_27455, Oropetium_20150105_27457, Oropetium_20150105_27460, Oropetium_20150105_27466, Oropetium_20150105_27472, Oropetium_20150105_27514, Oropetium_20150105_27531, Oropetium_20150105_27547, Oropetium_20150105_27548, Oropetium_20150105_27553, Oropetium_20150105_27572, Oropetium_20150105_27610, Oropetium_20150105_27611, Oropetium_20150105_27614, Oropetium_20150105_27624, Oropetium_20150105_27632, Oropetium_20150105_27633, Oropetium_20150105_27643, Oropetium_20150105_27645, Oropetium_20150105_27664,
Oropetium_20150105_27671, Oropetium_20150105_27687, Oropetium_20150105_27688, Oropetium_20150105_27693, Oropetium_20150105_27705, Oropetium_20150105_27713, Oropetium_20150105_27721, Oropetium_20150105_27748, Oropetium_20150105_27776, Oropetium_20150105_27779, Oropetium_20150105_27797, Oropetium_20150105_27799, Oropetium_20150105_27811, Oropetium_20150105_27817, Oropetium_20150105_27827, Oropetium_20150105_27829, Oropetium_20150105_27836, Oropetium_20150105_27872, Oropetium_20150105_27934, Oropetium_20150105_27944, Oropetium_20150105_27982, Oropetium_20150105_27996, Oropetium_20150105_27997, Oropetium_20150105_28029, Oropetium_20150105_28033,
Oropetium_20150105_28044, Oropetium_20150105_28049, Oropetium_20150105_28057, Oropetium_20150105_28072, Oropetium_20150105_28074, Oropetium_20150105_28089, Oropetium_20150105_28090, Oropetium_20150105_28108, Oropetium_20150105_28144, Oropetium_20150105_28166, Oropetium_20150105_28192, Oropetium_20150105_28208, Oropetium_20150105_28226, Oropetium_20150105_28255, Oropetium_20150105_28257, Oropetium_20150105_28258, Oropetium_20150105_28265, Oropetium_20150105_28322, Oropetium_20150105_28359, Oropetium_20150105_28380, Oropetium_20150105_28397, Oropetium_20150105_28405, Oropetium_20150105_28432
